Organism: Debaryomyces hansenii CBS767. Proteins placed by automatic annotation (unreviewed entries).

Sub-pathway: (S)-tetrahydrodipicolinate from L-aspartate
Step 2 of 4: aspartate-semialdehyde dehydrogenase (EC 1.2.1.11). Genes: DEHA2D11396g (Q6BS59)
  L-aspartate 4-semialdehyde + phosphate + NADP(+) = 4-phospho-L-aspartate + NADPH + H(+) [RHEA:24284]

Pathway: L-lysine biosynthesis via DAP pathway (amino-acid biosynthesis) in Debaryomyces hansenii CBS767.
